LOC106294382 targets
Brassica oleracea, PlantRegMap

Genes with the motif in their promoter (1343):
atp9, LOC106292177, LOC106292224, LOC106292243, LOC106292277, LOC106292282, LOC106292292, LOC106292298, LOC106292341, LOC106292360, LOC106292361, LOC106292366, LOC106292445, LOC106292512, LOC106292674, LOC106292707, LOC106293015, LOC106293022, LOC106293094, LOC106293151, LOC106293165, LOC106293167, LOC106293181, LOC106293211, LOC106293217,
LOC106293218, LOC106293318, LOC106293321, LOC106293389, LOC106293459, LOC106293527, LOC106293583, LOC106293590, LOC106293600, LOC106293633, LOC106293673, LOC106293674, LOC106293763, LOC106293779, LOC106293808, LOC106293848, LOC106293850, LOC106293853, LOC106293910, LOC106293920, LOC106293944, LOC106293946, LOC106293948, LOC106293994, LOC106294026,
LOC106294032, LOC106294055, LOC106294111, LOC106294121, LOC106294139, LOC106294523, LOC106294606, LOC106294624, LOC106294665, LOC106294706, LOC106294730, LOC106294792, LOC106294821, LOC106294829, LOC106294837, LOC106294929, LOC106294963, LOC106295000, LOC106295067, LOC106295079, LOC106295157, LOC106295187, LOC106295225, LOC106295261, LOC106295279,
LOC106295292, LOC106295387, LOC106295446, LOC106295511, LOC106295543, LOC106295635, LOC106295636, LOC106295639, LOC106295704, LOC106295739, LOC106295754, LOC106295826, LOC106295869, LOC106295910, LOC106295967, LOC106295980, LOC106296012, LOC106296100, LOC106296284, LOC106296326, LOC106296470, LOC106296490, LOC106296495, LOC106296602, LOC106296674,
LOC106296690, LOC106296758, LOC106296763, LOC106296845, LOC106296860, LOC106296897, LOC106297093, LOC106297114, LOC106297138, LOC106297222, LOC106297237, LOC106297267, LOC106297301, LOC106297345, LOC106297346, LOC106297350, LOC106297379, LOC106297383, LOC106297390, LOC106297400, LOC106297429, LOC106297431, LOC106297460, LOC106297503, LOC106297510,
LOC106297551, LOC106297555, LOC106297584, LOC106297593, LOC106297688, LOC106297717, LOC106297724, LOC106297726, LOC106297729, LOC106297741, LOC106297809, LOC106297818, LOC106297826, LOC106297834, LOC106297853, LOC106297861, LOC106297877, LOC106297915, LOC106297920, LOC106297925, LOC106297940, LOC106298003, LOC106298050, LOC106298061, LOC106298089,
LOC106298098, LOC106298121, LOC106298123, LOC106298151, LOC106298173, LOC106298227, LOC106298299, LOC106298486, LOC106298522, LOC106298624, LOC106298761, LOC106298777, LOC106298804, LOC106298831, LOC106298842, LOC106298863, LOC106298984, LOC106299055, LOC106299066, LOC106299067, LOC106299078, LOC106299111, LOC106299119, LOC106299122, LOC106299133,
LOC106299149, LOC106299161, LOC106299162, LOC106299183, LOC106299199, LOC106299216, LOC106299272, LOC106299303, LOC106299312, LOC106299330, LOC106299355, LOC106299375, LOC106299412, LOC106299416, LOC106299421, LOC106299456, LOC106299505, LOC106299507, LOC106299636, LOC106299741, LOC106299742, LOC106299756, LOC106299870, LOC106299912, LOC106299921,
LOC106299943, LOC106299955, LOC106300066, LOC106300077, LOC106300082, LOC106300154, LOC106300185, LOC106300187, LOC106300356, LOC106300409, LOC106300413, LOC106300474, LOC106300476, LOC106300510, LOC106300522, LOC106300615, LOC106300625, LOC106300667, LOC106300670, LOC106300724, LOC106300871, LOC106300879, LOC106300990, LOC106301128, LOC106301144,
LOC106301254, LOC106301263, LOC106301313, LOC106301335, LOC106301412, LOC106301604, LOC106301643, LOC106301654, LOC106301669, LOC106301733, LOC106301759, LOC106301778, LOC106301923, LOC106301975, LOC106302017, LOC106302031, LOC106302040, LOC106302108, LOC106302194, LOC106302198, LOC106302316, LOC106302390, LOC106302423, LOC106302476, LOC106302537,
LOC106302609, LOC106302612, LOC106302627, LOC106302632, LOC106302639, LOC106302647, LOC106302648, LOC106302668, LOC106302683, LOC106302684, LOC106302691, LOC106302728, LOC106302740, LOC106302763, LOC106302767, LOC106302776, LOC106302804, LOC106302805, LOC106302859, LOC106302863, LOC106302882, LOC106302945, LOC106303029, LOC106303100, LOC106303115,
LOC106303124, LOC106303134, LOC106303164, LOC106303166, LOC106303169, LOC106303175, LOC106303224, LOC106303244, LOC106303278, LOC106303301, LOC106303302, LOC106303373, LOC106303438, LOC106303484, LOC106303496, LOC106303502, LOC106303507, LOC106303530, LOC106303721, LOC106303740, LOC106303743, LOC106303751, LOC106303813, LOC106303890, LOC106303901,
LOC106303919, LOC106304015, LOC106304033, LOC106304082, LOC106304166, LOC106304212, LOC106304232, LOC106304260, LOC106304280, LOC106304336, LOC106304341, LOC106304365, LOC106304392, LOC106304394, LOC106304403, LOC106304462, LOC106304538, LOC106304580, LOC106304624, LOC106304679, LOC106304693, LOC106304699, LOC106304712, LOC106304794, LOC106304798,
LOC106304832, LOC106304837, LOC106304858, LOC106304904, LOC106304905, LOC106304976, LOC106305040, LOC106305044, LOC106305050, LOC106305051, LOC106305074, LOC106305116, LOC106305156, LOC106305199, LOC106305201, LOC106305213, LOC106305224, LOC106305233, LOC106305244, LOC106305275, LOC106305306, LOC106305315, LOC106305344, LOC106305352, LOC106305369,
LOC106305379, LOC106305439, LOC106305484, LOC106305596, LOC106305599, LOC106305607, LOC106305643, LOC106305673, LOC106305676, LOC106305677, LOC106305750, LOC106305768, LOC106305788, LOC106305811, LOC106305818, LOC106305820, LOC106305871, LOC106305909, LOC106306048, LOC106306112, LOC106306154, LOC106306247, LOC106306464, LOC106306480, LOC106306508,
LOC106306582, LOC106306595, LOC106306602, LOC106306607, LOC106306786, LOC106306816, LOC106306842, LOC106306861, LOC106306908, LOC106306923, LOC106306986, LOC106307013, LOC106307118, LOC106307203, LOC106307207, LOC106307378, LOC106307501, LOC106307542, LOC106307627, LOC106307714, LOC106307769, LOC106307843, LOC106307855, LOC106307870, LOC106307888,
LOC106307943, LOC106308107, LOC106308108, LOC106308115, LOC106308143, LOC106308150, LOC106308160, LOC106308179, LOC106308317, LOC106308366, LOC106308393, LOC106308409, LOC106308451, LOC106308579, LOC106308613, LOC106308652, LOC106308669, LOC106308681, LOC106308777, LOC106308806, LOC106308821, LOC106308830, LOC106308836, LOC106308839, LOC106308864,
LOC106308927, LOC106308963, LOC106308968, LOC106309005, LOC106309017, LOC106309021, LOC106309029, LOC106309050, LOC106309064, LOC106309079, LOC106309099, LOC106309112, LOC106309156, LOC106309161, LOC106309205, LOC106309214, LOC106309222, LOC106309223, LOC106309258, LOC106309259, LOC106309262, LOC106309270, LOC106309278, LOC106309303, LOC106309305,
LOC106309312, LOC106309383, LOC106309391, LOC106309401, LOC106309432, LOC106309437, LOC106309452, LOC106309460, LOC106309469, LOC106309493, LOC106309526, LOC106309574, LOC106309722, LOC106309770, LOC106309777, LOC106309803, LOC106309824, LOC106309859, LOC106309901, LOC106309907, LOC106310010, LOC106310052, LOC106310089, LOC106310124, LOC106310140,
LOC106310261, LOC106310300, LOC106310306, LOC106310331, LOC106310353, LOC106310425, LOC106310428, LOC106310510, LOC106310574, LOC106310576, LOC106310586, LOC106310645, LOC106310657, LOC106310658, LOC106310661, LOC106310735, LOC106310744, LOC106310745, LOC106310753, LOC106310754, LOC106310772, LOC106310774, LOC106310778, LOC106310793, LOC106310794,
LOC106310835, LOC106310854, LOC106310856, LOC106310877, LOC106310897, LOC106310992, LOC106311003, LOC106311039, LOC106311089, LOC106311145, LOC106311192, LOC106311196, LOC106311212, LOC106311255, LOC106311314, LOC106311331, LOC106311332, LOC106311334, LOC106311360, LOC106311394, LOC106311434, LOC106311446, LOC106311498, LOC106311518, LOC106311551,
LOC106311587, LOC106311631, LOC106311687, LOC106311711, LOC106311719, LOC106311758, LOC106311868, LOC106311919, LOC106312016, LOC106312026, LOC106312087, LOC106312114, LOC106312134, LOC106312285, LOC106312443, LOC106312460, LOC106312580, LOC106312649, LOC106312659, LOC106312666, LOC106312703, LOC106312769, LOC106312776, LOC106312858, LOC106312881,
LOC106312955, LOC106312980, LOC106313010, LOC106313017, LOC106313076, LOC106313218, LOC106313283, LOC106313285, LOC106313307, LOC106313343, LOC106313344, LOC106313538, LOC106313665, LOC106313670, LOC106313692, LOC106313771, LOC106313809, LOC106313946, LOC106313949, LOC106313957, LOC106314010, LOC106314043, LOC106314062, LOC106314063, LOC106314109,
LOC106314111, LOC106314120, LOC106314174, LOC106314205, LOC106314250, LOC106314261, LOC106314274, LOC106314289, LOC106314292, LOC106314329, LOC106314369, LOC106314383, LOC106314417, LOC106314431, LOC106314503, LOC106314535, LOC106314536, LOC106314565, LOC106314664, LOC106314665, LOC106314672, LOC106314677, LOC106314885, LOC106314970, LOC106314990,
LOC106315009, LOC106315015, LOC106315027, LOC106315064, LOC106315086, LOC106315097, LOC106315120, LOC106315279, LOC106315308, LOC106315328, LOC106315385, LOC106315437, LOC106315488, LOC106315516, LOC106315622, LOC106315636, LOC106315673, LOC106315711, LOC106315767, LOC106316014, LOC106316063, LOC106316075, LOC106316152, LOC106316218, LOC106316242,
LOC106316281, LOC106316304, LOC106316395, LOC106316412, LOC106316462, LOC106316481, LOC106316491, LOC106316568, LOC106316611, LOC106316624, LOC106316626, LOC106316628, LOC106316690, LOC106316709, LOC106316734, LOC106316805, LOC106316999, LOC106317049, LOC106317073, LOC106317133, LOC106317159, LOC106317184, LOC106317189, LOC106317228, LOC106317231,
LOC106317283, LOC106317286, LOC106317295, LOC106317325, LOC106317342, LOC106317356, LOC106317445, LOC106317508, LOC106317546, LOC106317564, LOC106317582, LOC106317587, LOC106317597, LOC106317694, LOC106317732, LOC106317766, LOC106317800, LOC106317802, LOC106317823, LOC106317839, LOC106317845, LOC106317853, LOC106317863, LOC106317873, LOC106317874,
LOC106317907, LOC106317910, LOC106317940, LOC106317992, LOC106318039, LOC106318055, LOC106318063, LOC106318129, LOC106318130, LOC106318267, LOC106318282, LOC106318328, LOC106318408, LOC106318430, LOC106318588, LOC106318655, LOC106318700, LOC106318772, LOC106318792, LOC106318808, LOC106318823, LOC106318824, LOC106318877, LOC106318934, LOC106319046,
LOC106319061, LOC106319091, LOC106319112, LOC106319273, LOC106319282, LOC106319421, LOC106319471, LOC106319605, LOC106319606, LOC106319677, LOC106319703, LOC106319724, LOC106319767, LOC106319775, LOC106319829, LOC106319835, LOC106319869, LOC106319879, LOC106319888, LOC106319915, LOC106319974, LOC106319984, LOC106320064, LOC106320186, LOC106320253,
LOC106320295, LOC106320324, LOC106320348, LOC106320369, LOC106320373, LOC106320400, LOC106320410, LOC106320495, LOC106320504, LOC106320523, LOC106320545, LOC106320547, LOC106320600, LOC106320681, LOC106320853, LOC106320939, LOC106320975, LOC106320982, LOC106321034, LOC106321165, LOC106321266, LOC106321299, LOC106321344, LOC106321409, LOC106321476,
LOC106321538, LOC106321580, LOC106321620, LOC106321641, LOC106321650, LOC106321765, LOC106321807, LOC106321865, LOC106321889, LOC106322482, LOC106322626, LOC106322694, LOC106322832, LOC106322835, LOC106322897, LOC106322924, LOC106323093, LOC106323164, LOC106323183, LOC106323416, LOC106323418, LOC106323424, LOC106323434, LOC106323435, LOC106323439,
LOC106323462, LOC106323464, LOC106323479, LOC106323491, LOC106323591, LOC106323668, LOC106323694, LOC106323719, LOC106323746, LOC106323809, LOC106323810, LOC106323841, LOC106323929, LOC106324006, LOC106324029, LOC106324080, LOC106324138, LOC106324183, LOC106324190, LOC106324197, LOC106324228, LOC106324264, LOC106324310, LOC106324352, LOC106324377,
LOC106324379, LOC106324390, LOC106324397, LOC106324429, LOC106324483, LOC106324485, LOC106324498, LOC106324511, LOC106324573, LOC106324586, LOC106324595, LOC106324604, LOC106324607, LOC106324656, LOC106324721, LOC106324731, LOC106324796, LOC106324806, LOC106324866, LOC106324988, LOC106325034, LOC106325036, LOC106325041, LOC106325092, LOC106325184,
LOC106325234, LOC106325309, LOC106325315, LOC106325374, LOC106325514, LOC106325534, LOC106325538, LOC106325595, LOC106325670, LOC106325690, LOC106325825, LOC106325844, LOC106325932, LOC106325938, LOC106325956, LOC106326009, LOC106326017, LOC106326034, LOC106326052, LOC106326093, LOC106326130, LOC106326169, LOC106326215, LOC106326216, LOC106326223,
LOC106326329, LOC106326357, LOC106326369, LOC106326424, LOC106326479, LOC106326519, LOC106326558, LOC106326687, LOC106326739, LOC106326766, LOC106326819, LOC106326858, LOC106326965, LOC106327080, LOC106327081, LOC106327097, LOC106327147, LOC106327163, LOC106327221, LOC106327295, LOC106327306, LOC106327404, LOC106327427, LOC106327455, LOC106327583,
LOC106327586, LOC106327601, LOC106327665, LOC106327732, LOC106327760, LOC106327827, LOC106327844, LOC106327881, LOC106328010, LOC106328011, LOC106328034, LOC106328086, LOC106328117, LOC106328127, LOC106328189, LOC106328216, LOC106328219, LOC106328252, LOC106328253, LOC106328345, LOC106328443, LOC106328479, LOC106328849, LOC106328951, LOC106328996,
LOC106329148, LOC106329162, LOC106329221, LOC106329273, LOC106329301, LOC106329379, LOC106329400, LOC106329403, LOC106329405, LOC106329456, LOC106329481, LOC106329516, LOC106329627, LOC106329670, LOC106329699, LOC106329712, LOC106329764, LOC106329778, LOC106329825, LOC106329838, LOC106329934, LOC106329945, LOC106329948, LOC106329956, LOC106329975,
LOC106330003, LOC106330081, LOC106330093, LOC106330111, LOC106330131, LOC106330157, LOC106330159, LOC106330165, LOC106330172, LOC106330177, LOC106330199, LOC106330247, LOC106330249, LOC106330251, LOC106330268, LOC106330296, LOC106330306, LOC106330364, LOC106330397, LOC106330476, LOC106330491, LOC106330519, LOC106330534, LOC106330567, LOC106330585,
LOC106330619, LOC106330642, LOC106330693, LOC106330700, LOC106330739, LOC106330775, LOC106330859, LOC106330886, LOC106330965, LOC106330972, LOC106330989, LOC106331014, LOC106331021, LOC106331043, LOC106331061, LOC106331078, LOC106331110, LOC106331149, LOC106331150, LOC106331190, LOC106331201, LOC106331217, LOC106331258, LOC106331334, LOC106331349,
LOC106331486, LOC106331547, LOC106331636, LOC106331647, LOC106331653, LOC106331656, LOC106331742, LOC106331780, LOC106331787, LOC106331848, LOC106331940, LOC106331963, LOC106331986, LOC106332092, LOC106332121, LOC106332181, LOC106332184, LOC106332196, LOC106332210, LOC106332273, LOC106332282, LOC106332289, LOC106332420, LOC106332593, LOC106332607,
LOC106332662, LOC106332676, LOC106332696, LOC106332710, LOC106332797, LOC106332821, LOC106332831, LOC106332841, LOC106332847, LOC106332849, LOC106332875, LOC106332891, LOC106332928, LOC106332974, LOC106332991, LOC106333009, LOC106333061, LOC106333202, LOC106333230, LOC106333252, LOC106333293, LOC106333304, LOC106333327, LOC106333351, LOC106333381,
LOC106333428, LOC106333444, LOC106333500, LOC106333557, LOC106333577, LOC106333582, LOC106333583, LOC106333655, LOC106333747, LOC106333756, LOC106333774, LOC106333792, LOC106333812, LOC106333827, LOC106333830, LOC106333854, LOC106333872, LOC106333882, LOC106333919, LOC106333928, LOC106334032, LOC106334053, LOC106334057, LOC106334088, LOC106334131,
LOC106334189, LOC106334215, LOC106334243, LOC106334289, LOC106334306, LOC106334330, LOC106334347, LOC106334349, LOC106334359, LOC106334362, LOC106334410, LOC106334436, LOC106334530, LOC106334567, LOC106334588, LOC106334591, LOC106334615, LOC106334766, LOC106334782, LOC106334831, LOC106334834, LOC106334867, LOC106334877, LOC106334878, LOC106334964,
LOC106335165, LOC106335167, LOC106335180, LOC106335279, LOC106335304, LOC106335336, LOC106335419, LOC106335455, LOC106335518, LOC106335538, LOC106335692, LOC106335782, LOC106335818, LOC106335835, LOC106335840, LOC106335850, LOC106335869, LOC106335881, LOC106335886, LOC106335977, LOC106336098, LOC106336131, LOC106336149, LOC106336153, LOC106336252,
LOC106336495, LOC106336517, LOC106336759, LOC106336794, LOC106336797, LOC106336923, LOC106337040, LOC106337144, LOC106337177, LOC106337263, LOC106337282, LOC106337323, LOC106337413, LOC106337419, LOC106337445, LOC106337448, LOC106337512, LOC106337610, LOC106337629, LOC106337637, LOC106337735, LOC106337743, LOC106337744, LOC106337746, LOC106337769,
LOC106337777, LOC106337786, LOC106337791, LOC106337832, LOC106337852, LOC106337868, LOC106337909, LOC106337910, LOC106337916, LOC106337928, LOC106338009, LOC106338026, LOC106338031, LOC106338066, LOC106338088, LOC106338108, LOC106338146, LOC106338170, LOC106338177, LOC106338258, LOC106338262, LOC106338344, LOC106338413, LOC106338465, LOC106338482,
LOC106338485, LOC106338486, LOC106338494, LOC106338531, LOC106338532, LOC106338538, LOC106338552, LOC106338560, LOC106338561, LOC106338562, LOC106338571, LOC106338573, LOC106338593, LOC106338594, LOC106338605, LOC106338610, LOC106338619, LOC106338643, LOC106338677, LOC106338698, LOC106338704, LOC106338743, LOC106338780, LOC106338848, LOC106338901,
LOC106338940, LOC106338945, LOC106338946, LOC106338947, LOC106338963, LOC106339020, LOC106339027, LOC106339066, LOC106339073, LOC106339079, LOC106339095, LOC106339165, LOC106339251, LOC106339253, LOC106339337, LOC106339454, LOC106339459, LOC106339538, LOC106339540, LOC106339596, LOC106339818, LOC106339932, LOC106340025, LOC106340092, LOC106340239,
LOC106340292, LOC106340338, LOC106340387, LOC106340390, LOC106340455, LOC106340458, LOC106340516, LOC106340524, LOC106340581, LOC106340595, LOC106340606, LOC106340613, LOC106340636, LOC106340642, LOC106340647, LOC106340650, LOC106340738, LOC106340812, LOC106340832, LOC106340847, LOC106340870, LOC106340891, LOC106340910, LOC106340926, LOC106340962,
LOC106340977, LOC106340994, LOC106341020, LOC106341036, LOC106341040, LOC106341076, LOC106341082, LOC106341148, LOC106341160, LOC106341168, LOC106341186, LOC106341243, LOC106341287, LOC106341322, LOC106341405, LOC106341442, LOC106341471, LOC106341520, LOC106341530, LOC106341581, LOC106341592, LOC106341622, LOC106341703, LOC106341726, LOC106341840,
LOC106341861, LOC106341910, LOC106341920, LOC106341923, LOC106342207, LOC106342311, LOC106342312, LOC106342383, LOC106342399, LOC106342402, LOC106342406, LOC106342551, LOC106342573, LOC106342577, LOC106342580, LOC106342581, LOC106342582, LOC106342700, LOC106342710, LOC106342738, LOC106342753, LOC106342860, LOC106342899, LOC106343006, LOC106343021,
LOC106343094, LOC106343167, LOC106343264, LOC106343281, LOC106343322, LOC106343416, LOC106343420, LOC106343463, LOC106343569, LOC106343605, LOC106343618, LOC106343680, LOC106343700, LOC106343838, LOC106343854, LOC106343971, LOC106343987, LOC106344009, LOC106344024, LOC106344025, LOC106344041, LOC106344062, LOC106344079, LOC106344113, LOC106344355,
LOC106344372, LOC106344419, LOC106344428, LOC106344462, LOC106344491, LOC106344523, LOC106344524, LOC106344547, LOC106344552, LOC106344594, LOC106344607, LOC106344738, LOC106344753, LOC106344771, LOC106344801, LOC106344911, LOC106344926, LOC106345000, LOC106345003, LOC106345014, LOC106345029, LOC106345080, LOC106345108, LOC106345114, orf106a,
orf123, TRNAA-CGC, TRNAC-GCA, TRNAF-GAA, TRNAG-GCC, TRNAG-UCC, TRNAK-CUU, TRNAM-CAU, TRNAP-UGG, TRNAQ-UUG, TRNAR-ACG, TRNAR-UCG, TRNAR-UCU, TRNAS-AGA, TRNAS-GCU, TRNAT-CGU, TRNAV-CAC, TRNAW-CCA
